# Phosphotransferase system (PTS) - Conchiformibius steedae
KEGG pathway cste02060
Organism: Conchiformibius steedae (Prokaryotes > Bacteria > Betaproteobacteria > Conchiformibius)
Projected from a reference pathway through KEGG orthologs, so not all of it need apply to this organism.
Class: Environmental Information Processing > Membrane transport

The phosphoenolpyruvate (PEP)-dependent phosphotransferase system (PTS) is a major mechanism used by bacteria for uptake of carbohydrates, particularly hexoses, hexitols, and disaccharides, where the source of energy is from PEP. The PTS consists of two general components, enzyme I (EI) and histidine phosphocarrier protein (HPr), and of membrane-bound sugar specific permeases (enzymes II). Each enzyme II (EII) complex consists of one or two hydrophobic integral membrane domains (domains C and D) and two hydrophilic domains (domains A and B). EII complexes may exist as distinct proteins or as a single multidomain protein. The PTS catalyzes the uptake of carbohydrates and their conversion into their respective phosphoesters during transport. There are four successive phosphoryl transfers in the PTS. Initial autophosphorylation of EI, using PEP as a substrate, is followed by transfer of the phosphoryl group from EI to HPr. EIIA catalyzes the self-phosphoryl transfer from HPr after which the phosphoryl group is transferred to histidine or cysteine residues of EIIB. The sugar is transported through the membrane-bound EIIC and is phosphorylated by the appropriate sugar-specific EIIB.

Interactions and regulation (reference wiring, genes placed by orthology)
Key: -> activation, -| inhibition, => induced expression, =| repressed expression, --- binding, -+- dissociation, ..> indirect effect, -/- lost interaction, ... state change.
ptsP -> H3L98_04430 [ptsH] (phosphorylation)
H3L98_04430 [ptsH] -> H3L98_04420 [manXa] (phosphorylation)
H3L98_04420 [manXa] is linked to D-Mannose 6-phosphate (relation type not given)
D-Mannose is linked to H3L98_04420 [manXa] (relation type not given)
Nitrogen is linked to ptsN (relation type not given)

Genes
H3L98_04420: PTS mannose transporter subunit IIA [K02793; EC 2.7.1.191]
H3L98_04430: phosphocarrier protein HPr [K02784]
ptsP (H3L98_04435): phosphoenolpyruvate--protein phosphotransferase [K08483; EC 2.7.3.9]
ptsN (H3L98_09055): PTS IIA-like nitrogen regulatory protein PtsN [K02806; EC 2.7.1.-]

Compounds on the reference map, across all species
Pyruvate; D-Glucose; Ascorbate; Phosphoenolpyruvate; Sucrose; D-Glucose 6-phosphate; D-Fructose; D-Galactose; N-Acetyl-D-glucosamine; D-Mannose; Cellobiose; Maltose; Lactose; D-Mannose 6-phosphate; D-Glucosamine; D-Glucosamine 6-phosphate; D-Fructose 1,6-bisphosphate; N-Acetyl-D-glucosamine 6-phosphate; Mannitol; D-Mannitol 1-phosphate; alpha,alpha'-Trehalose 6-phosphate; Nitrogen; D-Sorbitol; alpha,alpha-Trehalose; D-Fructose 1-phosphate; Sorbitol 6-phosphate; D-Galactose 6-phosphate; N-Acetyl-D-galactosamine; Salicin; Sorbose; Chitobiose; Galactitol; D-Glucoside; D-Galactosamine; N-Acetylmuramate; Sorbose 1-phosphate; Maltose 6'-phosphate; 2-Amino-2-deoxy-D-gluconate; 6-Phospho-beta-D-glucosyl-(1,4)-D-glucose; Lactose 6'-phosphate; Arbutin; Arbutin 6-phosphate; Salicin 6-phosphate; Galactitol 1-phosphate; N-Acetyl-D-galactosamine 6-phosphate; D-Galactosamine 6-phosphate; 2-O-(alpha-D-Mannosyl)-D-glycerate; L-Ascorbate 6-phosphate; Fructoselysine; Fructoselysine 6-phosphate; Sucrose 6-phosphate; N-Acetylmuramic acid 6-phosphate; 2-O-(6-Phospho-alpha-mannosyl)-D-glycerate; D-Glucosaminate-6-phosphate; Glucoselysine; Glucoselysine-6-phosphate; N,N'-Diacetylchitobiose 6'-phosphate

Related pathways
Fructose and mannose metabolism
